Organism: Desulfobulbus oralis. Proteins placed by automatic annotation (unreviewed entries).

Member: ribonucleoside-diphosphate reductase (EC 1.17.4.1). Genes: CAY53_01920 (A0A2L1GL30)
  a 2'-deoxyribonucleoside 5'-diphosphate + [thioredoxin]-disulfide + H2O = a ribonucleoside 5'-diphosphate + [thioredoxin]-dithiol [RHEA:23252]

Pathway: DNA replication (genetic information processing) in Desulfobulbus oralis.
